Organism: Beta vulgaris subsp. vulgaris
Source: MapMan bin assignment (MapMan store resource 534)

Biosynthesis (1):
bv1_016740_tdun

Perception and signal transduction (1):
bv8_199180_orei

Transport (2):
bv9_216630_mxoa, bv9_216650_nkzi

MapMan bin: Phytohormone action > salicylic acid
Identifier: 11.8
Parent bin: Phytohormone action
Child terms with annotated genes: Phytohormone action > salicylic acid > biosynthesis (1); Phytohormone action > salicylic acid > perception and signal transduction (1); Phytohormone action > salicylic acid > transport (2)
